Organism: Oryza brachyantha
Source: MapMan bin assignment (PLAZA 5.0)

Genes assigned to this bin (5):
LOC102703138 OB01G19570 OB08G24780 OB09G10620 OB09G18840

MapMan bin: RNA biosynthesis > transcriptional regulation > transcription factor (GeBP)
Identifier: 15.5.28
Parent bin: RNA biosynthesis > transcriptional regulation
